Prephenate biosynthesis in Pluralibacter gergoviae

Class: Metabolic intermediate biosynthesis. Proteins placed by automatic annotation (unreviewed entries).

Sub-pathway: prephenate from chorismate
Step 1 of 1: chorismate mutase (EC 5.4.99.5); prephenate dehydrogenase (EC 1.3.1.12). Genes: tyrA (ABW06_23610, A0A089PKC5)
  chorismate = prephenate [RHEA:13897]
  prephenate + NAD(+) = 3-(4-hydroxyphenyl)pyruvate + CO2 + NADH [RHEA:13869]
Step 1 of 1: chorismate mutase (EC 5.4.99.5); prephenate dehydratase (EC 4.2.1.51). Genes: pheA (ABW06_23620, A0A089R0Y3)
  chorismate = prephenate [RHEA:13897]
  prephenate + H(+) = 3-phenylpyruvate + CO2 + H2O [RHEA:21648]

Not placed at a step:
Other members. Genes: ABW06_25080 (A0A0J5KK91)
